A KEGG organism pathway
Organism: Luteolibacter ambystomatis (Prokaryotes > Bacteria > Verrucomicrobiota > Luteolibacter)
The steps and any description are KEGG's general ones. This genome's genes are matched to them by orthology.

## Genes
trpE (KBB96_02755): anthranilate synthase component I [K01657; EC 4.1.3.27]
KBB96_02760: aminodeoxychorismate/anthranilate synthase component II [K01658; EC 4.1.3.27]
KBB96_12555: glycosyltransferase [K18101; EC 2.4.1.-]
KBB96_01385: 3-deoxy-7-phosphoheptulonate synthase [K01626; EC 2.5.1.54]
KBB96_01400: 3-deoxy-7-phosphoheptulonate synthase [K01626; EC 2.5.1.54]
KBB96_14290: response regulator transcription factor [K07667]
KBB96_17990: ABC transporter substrate-binding protein [K01999]
KBB96_18000: branched-chain amino acid ABC transporter permease [K01997]
KBB96_18005: branched-chain amino acid ABC transporter permease [K01998]
KBB96_18010: ABC transporter ATP-binding protein [K01995]
KBB96_18020: ABC transporter ATP-binding protein [K01996]
ribD (KBB96_16640): bifunctional diaminohydroxyphosphoribosylaminopyrimidine deaminase/5-amino-6-(5-phosphoribosylamino)uracil reductase RibD [K11752; EC 3.5.4.26, 1.1.1.193]
KBB96_07180: efflux transporter outer membrane subunit [K18139]
KBB96_07200: efflux transporter outer membrane subunit [K18139]
KBB96_16115: efflux transporter outer membrane subunit [K18139]
KBB96_12450: peptide ABC transporter substrate-binding protein [K15580]
KBB96_12455: ABC transporter permease [K15581]
KBB96_12460: ABC transporter permease [K15582]
KBB96_03045: ABC transporter ATP-binding protein [K15583]
KBB96_06020: ABC transporter ATP-binding protein [K10823]
KBB96_12430: ABC transporter ATP-binding protein [K02031]
KBB96_12425: ATP-binding cassette domain-containing protein [K02032]
yidC (KBB96_05365): membrane protein insertase YidC [K03217]
secD (KBB96_00645): protein translocase subunit SecD [K12257]
KBB96_12615: preprotein translocase subunit SecE [K03073]
secG (KBB96_14930): preprotein translocase subunit SecG [K03075]
secY (KBB96_19780): preprotein translocase subunit SecY [K03076]
yajC (KBB96_00650): preprotein translocase subunit YajC [K03210]
secA (KBB96_09180): preprotein translocase subunit SecA [K03070; EC 7.4.2.8]
ftsY (KBB96_06285): signal recognition particle-docking protein FtsY [K03110]
ffh (KBB96_06200): signal recognition particle protein [K03106; EC 3.6.5.4]
KBB96_02230: phospholipase C, phosphocholine-specific [K01114; EC 3.1.4.3]

The pathway described above: Quorum sensing - Luteolibacter ambystomatis
KEGG pathway lamb02024
Class: Cellular Processes > Cellular community - prokaryotes
